A KEGG organism pathway
Organism: Methanocaldococcus bathoardescens (Prokaryotes > Archaea > Methanobacteriota > Methanocaldococcus)
Projected from a reference pathway through KEGG orthologs, so not all of it need apply to this organism.

[Reaction sequence 1]
(1) L-Aspartate => 4-Phospho-L-aspartate. ATP + L-Aspartate <=> ADP + 4-Phospho-L-aspartate (R00480, EC 2.7.2.4). Catalysed by aspartate kinase: JH146_0802.
(2) 4-Phospho-L-aspartate => L-Aspartate 4-semialdehyde. L-Aspartate 4-semialdehyde + Orthophosphate + NADP+ <=> 4-Phospho-L-aspartate + NADPH + H+ (R02291, EC 1.2.1.11). Catalysed by aspartate-semialdehyde dehydrogenase: JH146_1598.
(3) L-Aspartate 4-semialdehyde <=> L-Homoserine. L-Homoserine + NAD+ <=> L-Aspartate 4-semialdehyde + NADH + H+ (R01773, EC 1.1.1.3). Catalysed by homoserine dehydrogenase: JH146_0421. Alternatively: L-Homoserine + NADP+ <=> L-Aspartate 4-semialdehyde + NADPH + H+ (R01775, EC 1.1.1.3). Catalysed by homoserine dehydrogenase: JH146_0421.
(4) L-Homoserine => O-Phospho-L-homoserine. ATP + L-Homoserine <=> ADP + O-Phospho-L-homoserine (R01771, EC 2.7.1.39). Catalysed by homoserine kinase: JH146_0797.
(5) O-Phospho-L-homoserine => L-Threonine. O-Phospho-L-homoserine + H2O <=> L-Threonine + Orthophosphate (R01466, EC 4.2.3.1). Catalysed by threonine synthase: JH146_0446.

[Reaction sequence 2 (genes listed for only part of it)]
(1) 3-Phospho-D-glycerate <=> 3-Phosphonooxypyruvate. 3-Phospho-D-glycerate + NAD+ <=> 3-Phosphonooxypyruvate + NADH + H+ (R01513, EC 1.1.1.95). Catalysed by D-3-phosphoglycerate dehydrogenase / 2-oxoglutarate reductase: JH146_0925.
(2) 3-Phosphonooxypyruvate <=> O-Phospho-L-serine. Reaction R04173. No gene is listed for this step.
(3) O-Phospho-L-serine => L-Serine. O-Phospho-L-serine + H2O <=> L-Serine + Orthophosphate (R00582, EC 3.1.3.3). Catalysed by phosphoserine phosphatase: JH146_0762.

[Further reactions]
Glycine <=> L-Serine. 5,10-Methylenetetrahydrofolate + Glycine + H2O <=> Tetrahydrofolate + L-Serine (R00945, EC 2.1.2.1). Catalysed by glycine hydroxymethyltransferase: JH146_0765.
L-Serine => L-Tryptophan. L-Serine + Indoleglycerol phosphate <=> L-Tryptophan + D-Glyceraldehyde 3-phosphate + H2O (R02722, EC 4.2.1.20). Catalysed by tryptophan synthase alpha chain: JH146_0904; tryptophan synthase beta chain: JH146_0905.
2-Phospho-D-glycerate <=> 3-Phospho-D-glycerate (R01518, EC 5.4.2.12). Catalysed by 2,3-bisphosphoglycerate-independent phosphoglycerate mutase: JH146_0023, JH146_0276.

The pathway described above: Glycine, serine and threonine metabolism - Methanocaldococcus bathoardescens
KEGG pathway mjh00260
Class: Metabolism > Amino acid metabolism

[Modules complete in this genome]
Threonine biosynthesis, aspartate => homoserine => threonine (M00018)
